Selenocysteinyl-tRNA(Sec) biosynthesis in Neisseria animaloris

Class: Aminoacyl-tRNA biosynthesis. Proteins placed by automatic annotation (unreviewed entries).

Sub-pathway: L-seryl-tRNA(Sec) from L-serine and tRNA(Sec)
Step 1 of 1: serine--tRNA ligase (EC 6.1.1.11). Genes: serS (NCTC12227_00378, A0A1X3CN80)
  tRNA(Sec) + L-serine + ATP = L-seryl-tRNA(Sec) + AMP + diphosphate + H(+) [RHEA:42580]
  tRNA(Ser) + L-serine + ATP = L-seryl-tRNA(Ser) + AMP + diphosphate + H(+) [RHEA:12292]
